Purine nucleoside salvage in Labedella endophytica

Class: Purine metabolism. Proteins placed by automatic annotation (unreviewed entries).

Member: purine-nucleoside phosphorylase (EC 2.4.2.1). Genes: ELQ94_07585 (A0A3S0VTW9)
  a purine 2'-deoxy-D-ribonucleoside + phosphate = a purine nucleobase + 2-deoxy-alpha-D-ribose 1-phosphate [RHEA:36431]
